AGORA2 Bifidobacterium longum subsp infantis BT1: Tryptophan metabolism
Organism: Bifidobacterium longum subsp infantis BT1
8 reactions and 5 genes.

- chorismate + L-glutamine → anthranilate + L-glutamate + H+ + Pyruvate in the cytosol. anthranilate synthase (EC 4.1.3.27), encoded by Bifidobacterium_longum_subsp_infantis_BT1__.RAST.CDS.1824 and Bifidobacterium_longum_subsp_infantis_BT1__.RAST.CDS.706.
- anthranilate + 5-Phospho-alpha-D-ribose 1-diphosphate → Diphosphate + N-(5-Phospho-D-ribosyl)anthranilate in the cytosol. anthranilate phosphoribosyltransferase (EC 2.4.2.18), encoded by Bifidobacterium_longum_subsp_infantis_BT1__.RAST.CDS.1704.
- N-(5-Phospho-D-ribosyl)anthranilate ⇌ 1-(2-Carboxyphenylamino)-1-deoxy-D-ribulose 5-phosphate in the cytosol. phosphoribosylanthranilate isomerase (EC 5.3.1.24), no gene assigned.
- 1-(2-Carboxyphenylamino)-1-deoxy-D-ribulose 5-phosphate + H+ → C-(3-Indolyl)-glycerol 3-phosphate + CO2 + H2O in the cytosol. indole-3-glycerol-phosphate synthase (EC 4.1.1.48), no gene assigned.
- C-(3-Indolyl)-glycerol 3-phosphate + L-serine → Glyceraldehyde 3-phosphate + H2O + L-tryptophan in the cytosol. tryptophan synthase (indoleglycerol phosphate) (EC 4.2.1.20), encoded by Bifidobacterium_longum_subsp_infantis_BT1__.RAST.CDS.1926 and Bifidobacterium_longum_subsp_infantis_BT1__.RAST.CDS.1927.
- C-(3-Indolyl)-glycerol 3-phosphate ⇌ Glyceraldehyde 3-phosphate + Indole in the cytosol. (1S,2R)-1-C-(indol-3-yl)glycerol 3-phosphate (EC 4.2.1.20), encoded by Bifidobacterium_longum_subsp_infantis_BT1__.RAST.CDS.1927 and Bifidobacterium_longum_subsp_infantis_BT1__.RAST.CDS.1926.
- Indole + L-serine → H2O + L-tryptophan in the cytosol. tryptophan synthase (indole) (EC 4.2.1.122, 4.2.1.20), encoded by Bifidobacterium_longum_subsp_infantis_BT1__.RAST.CDS.1926 and Bifidobacterium_longum_subsp_infantis_BT1__.RAST.CDS.1927.
- chorismate + Ammonium → anthranilate + H2O + H+ + Pyruvate in the cytosol. anthranilate synthase 2 (EC 4.1.3.27), encoded by Bifidobacterium_longum_subsp_infantis_BT1__.RAST.CDS.1824 and Bifidobacterium_longum_subsp_infantis_BT1__.RAST.CDS.706.